A KEGG organism pathway
Organism: Arsenophonus nasoniae (Prokaryotes > Bacteria > Enterobacteria > Arsenophonus)
Derived from the reference map by orthology, which does not show that the pathway is active here.

[Reactions]
* L-Leucine <=> 4-Methyl-2-oxopentanoate. L-Leucine + 2-Oxoglutarate <=> 4-Methyl-2-oxopentanoate + L-Glutamate (R01090, EC 2.6.1.42). Catalysed by branched-chain amino acid aminotransferase: ilvE (ArsFIN_01950).
* Enzyme N6-(dihydrolipoyl)lysine => Enzyme N6-(lipoyl)lysine. Enzyme N6-(dihydrolipoyl)lysine + NAD+ <=> Enzyme N6-(lipoyl)lysine + NADH + H+ (R07618, EC 1.8.1.4). Catalysed by dihydrolipoyl dehydrogenase: lpdA (ArsFIN_31900).
* 2-Methylbut-2-enoyl-CoA => (2S,3S)-3-Hydroxy-2-methylbutanoyl-CoA. (2S,3S)-3-Hydroxy-2-methylbutanoyl-CoA <=> 2-Methylbut-2-enoyl-CoA + H2O (R04204, EC 4.2.1.17). Catalysed by 3-hydroxyacyl-CoA dehydrogenase / enoyl-CoA hydratase / 3-hydroxybutyryl-CoA epimerase: fadJ (ArsFIN_26880); 3-hydroxyacyl-CoA dehydrogenase / enoyl-CoA hydratase / 3-hydroxybutyryl-CoA epimerase / enoyl-CoA isomerase: fadB (ArsFIN_37640).
* (2S,3S)-3-Hydroxy-2-methylbutanoyl-CoA <=> 2-Methylacetoacetyl-CoA. (2S,3S)-3-Hydroxy-2-methylbutanoyl-CoA + NAD+ <=> 2-Methylacetoacetyl-CoA + NADH + H+ (R04203, EC 1.1.1.35). Catalysed by 3-hydroxyacyl-CoA dehydrogenase / enoyl-CoA hydratase / 3-hydroxybutyryl-CoA epimerase: fadJ; 3-hydroxyacyl-CoA dehydrogenase / enoyl-CoA hydratase / 3-hydroxybutyryl-CoA epimerase / enoyl-CoA isomerase: fadB.
* 2-Methylacetoacetyl-CoA => Propanoyl-CoA + Acetyl-CoA. Propanoyl-CoA + Acetyl-CoA <=> CoA + 2-Methylacetoacetyl-CoA (R00927, EC 2.3.1.16). Catalysed by acetyl-CoA acyltransferase: fadI (ArsFIN_26890), fadA_1 (ArsFIN_37650).
* Acetyl-CoA <=> Acetoacetyl-CoA. 2 Acetyl-CoA <=> CoA + Acetoacetyl-CoA (R00238, EC 2.3.1.16). Catalysed by acetyl-CoA acyltransferase: fadI, fadA_1.
* 2-Methylprop-2-enoyl-CoA => (S)-3-Hydroxyisobutyryl-CoA. 2-Methylprop-2-enoyl-CoA + H2O <=> (S)-3-Hydroxyisobutyryl-CoA (R04224, EC 4.2.1.17). Catalysed by 3-hydroxyacyl-CoA dehydrogenase / enoyl-CoA hydratase / 3-hydroxybutyryl-CoA epimerase: fadJ; 3-hydroxyacyl-CoA dehydrogenase / enoyl-CoA hydratase / 3-hydroxybutyryl-CoA epimerase / enoyl-CoA isomerase: fadB.
* 3-Methylcrotonyl-CoA <=> 3-Hydroxyisovaleryl-CoA. 3-Hydroxyisovaleryl-CoA <=> 3-Methylcrotonyl-CoA + H2O (R04137, EC 4.2.1.17). Catalysed by 3-hydroxyacyl-CoA dehydrogenase / enoyl-CoA hydratase / 3-hydroxybutyryl-CoA epimerase: fadJ; 3-hydroxyacyl-CoA dehydrogenase / enoyl-CoA hydratase / 3-hydroxybutyryl-CoA epimerase / enoyl-CoA isomerase: fadB.
* L-Valine <=> 3-Methyl-2-oxobutanoic acid. L-Valine + 2-Oxoglutarate <=> 3-Methyl-2-oxobutanoic acid + L-Glutamate (R01214, EC 2.6.1.42). Catalysed by branched-chain amino acid aminotransferase: ilvE.
* L-Isoleucine <=> (S)-3-Methyl-2-oxopentanoic acid. L-Isoleucine + 2-Oxoglutarate <=> (S)-3-Methyl-2-oxopentanoic acid + L-Glutamate (R02199, EC 2.6.1.42). Catalysed by branched-chain amino acid aminotransferase: ilvE.

Name of this pathway: Valine, leucine and isoleucine degradation - Arsenophonus nasoniae
KEGG pathway ans00280
Class: Metabolism > Amino acid metabolism
